Organism: Candidatus Electronema aureum. Proteins placed by automatic annotation (unreviewed entries).

Sub-pathway: (R)-pantoate from 3-methyl-2-oxobutanoate
Step 1 of 2: 3-methyl-2-oxobutanoate hydroxymethyltransferase (EC 2.1.2.11). Genes: panB (CDV28_10632, A0A521G391)
  (6R)-5,10-methylene-5,6,7,8-tetrahydrofolate + 3-methyl-2-oxobutanoate + H2O = 2-dehydropantoate + (6S)-5,6,7,8-tetrahydrofolate [RHEA:11824]

Sub-pathway: beta-alanine from L-aspartate
Step 1 of 1: aspartate 1-decarboxylase (EC 4.1.1.11). Genes: panD (CDV28_1362, A0A521FZJ4)
  L-aspartate + H(+) = beta-alanine + CO2 [RHEA:19497]

Sub-pathway: (R)-pantothenate from (R)-pantoate and beta-alanine
Step 1 of 1: pantoate--beta-alanine ligase (AMP-forming) (EC 6.3.2.1). Genes: panC (CDV28_1366, A0A521FZI1)
  (R)-pantoate + beta-alanine + ATP = (R)-pantothenate + AMP + diphosphate + H(+) [RHEA:10912]

Pathway: (R)-pantothenate biosynthesis (cofactor biosynthesis) in Candidatus Electronema aureum.
